Organism: Pseudanabaena PCC 7367, genome GCF_000317065.1 (Cyanobacteriota); 1 of 12 orthologous groups of one pathway present.

- TadD, Flp/Tad pilus assembly pilotin TadD, contains TPR repeats (COG5010): PSE7367_RS01550 (WP_041698281.1, 357 aa), PSE7367_RS01555 (WP_015163603.1, 354 aa), PSE7367_RS04195 (WP_041698326.1, 309 aa), PSE7367_RS05510 (WP_015164388.1, 539 aa), PSE7367_RS05915 (WP_015164466.1, 275 aa), PSE7367_RS16905 (WP_015166560.1, 454 aa)
Not found in this genome: CpaA (COG4960), CpaB (COG3745), CpaC (COG4964), CpaE (COG4963), CpaF (COG4962), Flp (COG3847), RcpB (COG6008), TadB (COG4965), TadC (COG2064), TadE (COG4961), TadF (COG6007)

Pathway or system: Flp/Tad pili.
